UMP biosynthesis via de novo pathway in Leptospira gomenensis

Class: Pyrimidine metabolism. Proteins placed by automatic annotation (unreviewed entries).

Sub-pathway: (S)-dihydroorotate from bicarbonate
Step 1 of 3: carbamoyl-phosphate synthase (glutamine-hydrolyzing) (EC 6.3.5.5); glutaminase (EC 3.5.1.2). Genes: carA (EHQ17_13310, A0A5F1YA23)
  hydrogencarbonate + L-glutamine + 2 ATP + H2O = carbamoyl phosphate + L-glutamate + 2 ADP + phosphate + 2 H(+) [RHEA:18633]
  L-glutamine + H2O = L-glutamate + NH4(+) [RHEA:15889]
Step 1 of 3: carbamoyl-phosphate synthase (glutamine-hydrolyzing) (EC 6.3.5.5); carbamoyl-phosphate synthase (ammonia) (EC 6.3.4.16). Genes: carB (EHQ17_13660, A0A5F1YA84)
  hydrogencarbonate + L-glutamine + 2 ATP + H2O = carbamoyl phosphate + L-glutamate + 2 ADP + phosphate + 2 H(+) [RHEA:18633]
  hydrogencarbonate + NH4(+) + 2 ATP = carbamoyl phosphate + 2 ADP + phosphate + 2 H(+) [RHEA:18029]
Step 2 of 3: aspartate carbamoyltransferase (EC 2.1.3.2). Genes: pyrB (EHQ17_12810, A0A5F1Y8G0)
  carbamoyl phosphate + L-aspartate = N-carbamoyl-L-aspartate + phosphate + H(+) [RHEA:20013]

Sub-pathway: orotate from (S)-dihydroorotate (quinone route)
Step 1 of 1: dihydroorotate dehydrogenase (quinone) (EC 1.3.5.2). Genes: pyrD (EHQ17_17745, A0A5F1Y629)
  (S)-dihydroorotate + a quinone = orotate + a quinol [RHEA:30187]

Sub-pathway: UMP from orotate
Step 1 of 2: orotate phosphoribosyltransferase (EC 2.4.2.10). Genes: pyrE (EHQ17_13825, A0A5F1YGN9)
  orotidine 5'-phosphate + diphosphate = orotate + 5-phospho-alpha-D-ribose 1-diphosphate [RHEA:10380]
Step 2 of 2: orotidine-5'-phosphate decarboxylase (EC 4.1.1.23). Genes: pyrF (EHQ17_01375, A0A5F1YYI5)
  orotidine 5'-phosphate + H(+) = UMP + CO2 [RHEA:11596]
